IMP biosynthesis via de novo pathway in Aureimonas flava

Class: Purine metabolism. Proteins placed by automatic annotation (unreviewed entries).

Sub-pathway: IMP from 5-formamido-1-(5-phospho-D-ribosyl)imidazole-4-carboxamide
Step 1 of 1: IMP cyclohydrolase (EC 3.5.4.10); phosphoribosylaminoimidazolecarboxamide formyltransferase (EC 2.1.2.3). Genes: purH (D3218_05495, A0A3A1WVT5)
  IMP + H2O = 5-formamido-1-(5-phospho-D-ribosyl)imidazole-4-carboxamide [RHEA:18445]
  (6R)-10-formyltetrahydrofolate + 5-amino-1-(5-phospho-beta-D-ribosyl)imidazole-4-carboxamide = 5-formamido-1-(5-phospho-D-ribosyl)imidazole-4-carboxamide + (6S)-5,6,7,8-tetrahydrofolate [RHEA:22192]

Sub-pathway: N(1)-(5-phospho-D-ribosyl)glycinamide from 5-phospho-alpha-D-ribose 1-diphosphate
Step 1 of 2: amidophosphoribosyltransferase (EC 2.4.2.14). Genes: purF (D3218_01795, A0A3A1WRV9)
  5-phospho-beta-D-ribosylamine + L-glutamate + diphosphate = 5-phospho-alpha-D-ribose 1-diphosphate + L-glutamine + H2O [RHEA:14905]
Step 2 of 2: phosphoribosylamine--glycine ligase (EC 6.3.4.13). Genes: purD (D3218_00985, A0A3A1WYI0)
  5-phospho-beta-D-ribosylamine + glycine + ATP = N(1)-(5-phospho-beta-D-ribosyl)glycinamide + ADP + phosphate + H(+) [RHEA:17453]

Sub-pathway: N(2)-formyl-N(1)-(5-phospho-D-ribosyl)glycinamide from N(1)-(5-phospho-D-ribosyl)glycinamide (10-formyl THF route)
Step 1 of 1: phosphoribosylglycinamide formyltransferase 1 (EC 2.1.2.2). Genes: purN (D3218_02000, A0A3A1WX17)
  N(1)-(5-phospho-beta-D-ribosyl)glycinamide + (6R)-10-formyltetrahydrofolate = N(2)-formyl-N(1)-(5-phospho-beta-D-ribosyl)glycinamide + (6S)-5,6,7,8-tetrahydrofolate + H(+) [RHEA:15053]

Sub-pathway: 5-amino-1-(5-phospho-D-ribosyl)imidazole from N(2)-formyl-N(1)-(5-phospho-D-ribosyl)glycinamide
Step 1 of 2: phosphoribosylformylglycinamidine synthase (EC 6.3.5.3). Genes: purS (D3218_02455, A0A3A1WP06), purL (D3218_02435, A0A3A1WRE5)
  N(2)-formyl-N(1)-(5-phospho-beta-D-ribosyl)glycinamide + L-glutamine + ATP + H2O = 2-formamido-N(1)-(5-O-phospho-beta-D-ribosyl)acetamidine + L-glutamate + ADP + phosphate + H(+) [RHEA:17129]
Step 1 of 2: phosphoribosylformylglycinamidine synthase (EC 6.3.5.3); glutaminase (EC 3.5.1.2). Genes: purQ (D3218_02450, A0A3A1WRF6)
  N(2)-formyl-N(1)-(5-phospho-beta-D-ribosyl)glycinamide + L-glutamine + ATP + H2O = 2-formamido-N(1)-(5-O-phospho-beta-D-ribosyl)acetamidine + L-glutamate + ADP + phosphate + H(+) [RHEA:17129]
  L-glutamine + H2O = L-glutamate + NH4(+) [RHEA:15889]
Step 2 of 2: phosphoribosylformylglycinamidine cyclo-ligase (EC 6.3.3.1). Genes: purM (D3218_02005, A0A3A1WR63)
  2-formamido-N(1)-(5-O-phospho-beta-D-ribosyl)acetamidine + ATP = 5-amino-1-(5-phospho-beta-D-ribosyl)imidazole + ADP + phosphate + H(+) [RHEA:23032]

Sub-pathway: 5-amino-1-(5-phospho-D-ribosyl)imidazole-4-carboxylate from 5-amino-1-(5-phospho-D-ribosyl)imidazole (N5-CAIR route)
Step 1 of 2: 5-(carboxyamino)imidazole ribonucleotide synthase (EC 6.3.4.18). Genes: purK (D3218_10995, A0A3A1WM36)
  5-amino-1-(5-phospho-beta-D-ribosyl)imidazole + hydrogencarbonate + ATP = 5-carboxyamino-1-(5-phospho-D-ribosyl)imidazole + ADP + phosphate + 2 H(+) [RHEA:19317]
Step 2 of 2: 5-(carboxyamino)imidazole ribonucleotide mutase (EC 5.4.99.18). Genes: purE (D3218_11000, A0A3A1WKT4)
  5-carboxyamino-1-(5-phospho-D-ribosyl)imidazole + H(+) = 5-amino-1-(5-phospho-D-ribosyl)imidazole-4-carboxylate [RHEA:13193]

Sub-pathway: 5-amino-1-(5-phospho-D-ribosyl)imidazole-4-carboxamide from 5-amino-1-(5-phospho-D-ribosyl)imidazole-4-carboxylate
Step 1 of 2: phosphoribosylaminoimidazolesuccinocarboxamide synthase (EC 6.3.2.6). Genes: purC (D3218_02460, A0A3A1WP03)
  5-amino-1-(5-phospho-D-ribosyl)imidazole-4-carboxylate + L-aspartate + ATP = (2S)-2-[5-amino-1-(5-phospho-beta-D-ribosyl)imidazole-4-carboxamido]succinate + ADP + phosphate + 2 H(+) [RHEA:22628]
Step 2 of 2: adenylosuccinate lyase (EC 4.3.2.2). Genes: D3218_02490 (A0A3A1WRF5)
  (2S)-2-[5-amino-1-(5-phospho-beta-D-ribosyl)imidazole-4-carboxamido]succinate = 5-amino-1-(5-phospho-beta-D-ribosyl)imidazole-4-carboxamide + fumarate [RHEA:23920]
  N(6)-(1,2-dicarboxyethyl)-AMP = fumarate + AMP [RHEA:16853]

Sub-pathway: formate from 10-formyl-5,6,7,8-tetrahydrofolate
Step 1 of 1: formyltetrahydrofolate deformylase (EC 3.5.1.10). Genes: purU (D3218_02730, A0A3A1WRH6)
  (6R)-10-formyltetrahydrofolate + H2O = (6S)-5,6,7,8-tetrahydrofolate + formate + H(+) [RHEA:19833]
